Organism: Oropetium thomaeum
Source: MapMan bin assignment (PLAZA 5.0)

Cleavage factor (1):
Ot_Chr3_g18632

Polynucleotide kinase (1):
Ot_Chr3_g07330

Processing factor (1):
Ot_Chr4_g24818

MapMan bin: Protein biosynthesis > ribosome biogenesis > rRNA biosynthesis > ITS2 rRNA removal
Identifier: 17.1.1.9
Parent bin: Protein biosynthesis > ribosome biogenesis > rRNA biosynthesis
Child terms with annotated genes: Protein biosynthesis > ribosome biogenesis > rRNA biosynthesis > ITS2 rRNA removal > pre-rRNA cleavage factor (LAS1) (1); Protein biosynthesis > ribosome biogenesis > rRNA biosynthesis > ITS2 rRNA removal > polynucleotide kinase (GRC3) (1); Protein biosynthesis > ribosome biogenesis > rRNA biosynthesis > ITS2 rRNA removal > rRNA processing factor (APUM24) (1)
